Redox homeostasis > thiol-based redox regulation > thioredoxin activities > H-type thioredoxin
Medicago truncatula, MapMan bin assignment (PLAZA 5.0)

Identifier: 10.4.3.2
Parent bin: Redox homeostasis > thiol-based redox regulation > thioredoxin activities

Genes assigned to this bin (16):
- Medtr1g023140
- Medtr2g010750
- Medtr2g082590
- Medtr3g112410
- Medtr4g081380
- Medtr4g094690
- Medtr5g021180
- Medtr5g037890
- Medtr5g037930
- Medtr5g037950
- Medtr7g009070
- Medtr7g073680
- Medtr8g005320
- Medtr8g006560
- Medtr8g006685
- Medtr8g107460
